Organism: Vibrio maritimus. Proteins placed by automatic annotation (unreviewed entries).

Member: D-glycero-beta-D-manno-heptose 1-phosphate adenylyltransferase (EC 2.7.7.70); D-glycero-beta-D-manno-heptose-7-phosphate kinase (EC 2.7.1.167). Genes: hldE (JCM19240_1765, A0A090T8R9)
  D-glycero-beta-D-manno-heptose 1-phosphate + ATP + H(+) = ADP-D-glycero-beta-D-manno-heptose + diphosphate [RHEA:27465]
  D-glycero-beta-D-manno-heptose 7-phosphate + ATP = D-glycero-beta-D-manno-heptose 1,7-bisphosphate + ADP + H(+) [RHEA:27473]
Member: D-glycero-beta-D-manno-heptose-7-phosphate kinase (EC 2.7.1.167); D-glycero-beta-D-manno-heptose 1-phosphate adenylyltransferase (EC 2.7.7.70). Genes: hldE (JCM19235_4816, A0A090S489)
  D-glycero-beta-D-manno-heptose 7-phosphate + ATP = D-glycero-beta-D-manno-heptose 1,7-bisphosphate + ADP + H(+) [RHEA:27473]
  D-glycero-beta-D-manno-heptose 1-phosphate + ATP + H(+) = ADP-D-glycero-beta-D-manno-heptose + diphosphate [RHEA:27465]
Member: lipid IVA 3-deoxy-D-manno-octulosonic acid transferase (EC 2.4.99.12). Genes: JCM19235_2735 (A0A090S3C7), JCM19240_734 (A0A090U3T9)
  lipid IVA (E. coli) + CMP-3-deoxy-beta-D-manno-octulosonate = alpha-Kdo-(2->6)-lipid IVA (E. coli) + CMP + H(+) [RHEA:28066]
Member: 3-deoxy-D-manno-octulosonic acid kinase (EC 2.7.1.166). Genes: kdkA (JCM19235_2731, A0A090SRS0), kdkA (JCM19240_736, A0A090TFR4)
  an alpha-Kdo-(2->6)-lipid IVA + ATP = a 4-O-phospho-alpha-Kdo-(2->6)-lipid IVA + ADP + H(+) [RHEA:74271]

Pathway: LPS core biosynthesis (bacterial outer membrane biogenesis) in Vibrio maritimus.
